Vesicle trafficking > post-Golgi trafficking > clathrin coated vesicle (CCV) machinery > AP-4 vacuole cargo adaptor complex > small subunit sigma (AP4S)
Petunia axillaris, MapMan bin assignment (PLAZA 5.0)

Identifier: 22.3.1.5.4
Parent bin: Vesicle trafficking > post-Golgi trafficking > clathrin coated vesicle (CCV) machinery > AP-4 vacuole cargo adaptor complex

Genes assigned to this bin (1):
- Peaxi162Scf00298g00114
